One subsystem of AGORA2 Escherichia coli 536A, a genome-scale metabolic model of Escherichia coli 536A, version 2.01: 1141 reactions (part 6 of 6).

- SCH 488128 [extracellular space] <=> SCH 488128 [periplasm]. SCH 488128 diffusion extracellular to periplasm, no gene assigned.
- H+ [periplasm] + SCH 488128 [periplasm] => H+ [cytosol] + SCH 488128 [cytosol]. Glucuronate transport in via proton symport SCH 488128, periplasmatic, no gene assigned.
- SCH 57871 Glucuronide [extracellular space] <=> SCH 57871 Glucuronide [periplasm]. SCH 57871 Glucuronide diffusion extracellular to periplasm, no gene assigned.
- H+ [periplasm] + SCH 57871 Glucuronide [periplasm] => H+ [cytosol] + SCH 57871 Glucuronide [cytosol]. Glucuronate transport in via proton symport SCH 57871 Glucuronide, periplasmatic, no gene assigned.
- SCH 57871 [cytosol] => SCH 57871 [periplasm]. beta-glucuronidase reaction product export SCH 57871, periplasmatic, no gene assigned.
- SCH 57871 [extracellular space] <=> SCH 57871 [periplasm]. SCH 57871 diffusion extracellular to periplasm, no gene assigned.
- selenite [extracellular space] <=> selenite [periplasm]. selenite diffusion extracellular to periplasm, no gene assigned.
- selenate [extracellular space] <=> selenate [periplasm]. selenate diffusion extracellular to periplasm, no gene assigned.
- D-serine [extracellular space] <=> D-serine [periplasm]. D-serine diffusion extracellular to periplasm, no gene assigned.
- H+ [periplasm] + D-serine [periplasm] <=> H+ [cytosol] + D-serine [cytosol]. d_Serine transport via proton symport, periplasmatic, no gene assigned.
- L-serine [extracellular space] <=> L-serine [periplasm]. L-serine diffusion extracellular to periplasm, no gene assigned.
- H+ [periplasm] + L-serine [periplasm] => H+ [cytosol] + L-serine [cytosol]. Major Facilitator (Mfs) Tcdb:2.A.18.8.1, periplasmatic, no gene assigned.
- L-serine [periplasm] <=> L-serine [cytosol]. Major Facilitator (Mfs) Tcdb:2.A.1.44.1, periplasmatic, no gene assigned.
- Nw 1689 Acyl Glucuronide [extracellular space] <=> Nw 1689 Acyl Glucuronide [periplasm]. Nw 1689 Acyl Glucuronide diffusion extracellular to periplasm, no gene assigned.
- H+ [periplasm] + Nw 1689 Acyl Glucuronide [periplasm] => H+ [cytosol] + Nw 1689 Acyl Glucuronide [cytosol]. Glucuronate transport in via proton symport Nw 1689 Acyl Glucuronide, periplasmatic, no gene assigned.
- Nw 1689 (N-Dealkylated Safinamide) [cytosol] => Nw 1689 (N-Dealkylated Safinamide) [periplasm]. beta-glucuronidase reaction product export Nw 1689 (N-Dealkylated Safinamide), periplasmatic, no gene assigned.
- Nw 1689 (N-Dealkylated Safinamide) [extracellular space] <=> Nw 1689 (N-Dealkylated Safinamide) [periplasm]. Nw 1689 (N-Dealkylated Safinamide) diffusion extracellular to periplasm, no gene assigned.
- Sulfathiazole Glucuronide [extracellular space] <=> Sulfathiazole Glucuronide [periplasm]. Sulfathiazole Glucuronide diffusion extracellular to periplasm, no gene assigned.
- H+ [periplasm] + Sulfathiazole Glucuronide [periplasm] => H+ [cytosol] + Sulfathiazole Glucuronide [cytosol]. Glucuronate transport in via proton symport Sulfathiazole Glucuronide, periplasmatic, no gene assigned.
- Sulfathiazole [cytosol] => Sulfathiazole [periplasm]. beta-glucuronidase reaction product export Sulfathiazole, periplasmatic, no gene assigned.
- Sulfathiazole [extracellular space] <=> Sulfathiazole [periplasm]. Sulfathiazole diffusion extracellular to periplasm, no gene assigned.
- Siroheme [extracellular space] <=> Siroheme [periplasm]. Siroheme diffusion extracellular to periplasm, no gene assigned.
- ATP [cytosol] + H2O [cytosol] + Siroheme [periplasm] => ADP [cytosol] + H+ [cytosol] + phosphate [cytosol] + Siroheme [cytosol]. Siroheme transport via ABC system, periplasmatic, no gene assigned.
- simvastatin-acyl-glucuronide [extracellular space] <=> simvastatin-acyl-glucuronide [periplasm]. simvastatin-acyl-glucuronide diffusion extracellular to periplasm, no gene assigned.
- H+ [periplasm] + simvastatin-acyl-glucuronide [periplasm] => H+ [cytosol] + simvastatin-acyl-glucuronide [cytosol]. Glucuronate transport in via proton symport simvastatin-acyl-glucuronide, periplasmatic, no gene assigned.
- 2-Sulfamoylacetylphenol Glucuronide [extracellular space] <=> 2-Sulfamoylacetylphenol Glucuronide [periplasm]. 2-Sulfamoylacetylphenol Glucuronide diffusion extracellular to periplasm, no gene assigned.
- H+ [periplasm] + 2-Sulfamoylacetylphenol Glucuronide [periplasm] => H+ [cytosol] + 2-Sulfamoylacetylphenol Glucuronide [cytosol]. Glucuronate transport in via proton symport 2-Sulfamoylacetylphenol Glucuronide, periplasmatic, no gene assigned.
- 2-Sulfamoylacetylphenol [cytosol] => 2-Sulfamoylacetylphenol [periplasm]. beta-glucuronidase reaction product export 2-Sulfamoylacetylphenol, periplasmatic, no gene assigned.
- 2-Sulfamoylacetylphenol [extracellular space] <=> 2-Sulfamoylacetylphenol [periplasm]. 2-Sulfamoylacetylphenol diffusion extracellular to periplasm, no gene assigned.
- simvastatin dihydroxy acid form [cytosol] => simvastatin dihydroxy acid form [periplasm]. beta-glucuronidase reaction product export simvastatin dihydroxy acid form, periplasmatic, no gene assigned.
- simvastatin dihydroxy acid form [extracellular space] <=> simvastatin dihydroxy acid form [periplasm]. simvastatin dihydroxy acid form diffusion extracellular to periplasm, no gene assigned.
- SN38 glucuronide [extracellular space] <=> SN38 glucuronide [periplasm]. SN38 glucuronide diffusion extracellular to periplasm, no gene assigned.
- H+ [periplasm] + SN38 glucuronide [periplasm] => H+ [cytosol] + SN38 glucuronide [cytosol]. Glucuronate transport in via proton symport SN38 glucuronide, periplasmatic, no gene assigned.
- SN-38 [cytosol] => SN-38 [periplasm]. beta-glucuronidase reaction product export SN-38 (active metabolite of irinotecan), periplasmatic, no gene assigned.
- SN-38 [extracellular space] <=> SN-38 [periplasm]. SN-38 diffusion extracellular to periplasm, no gene assigned.
- sulfate [extracellular space] <=> sulfate [periplasm]. sulfate diffusion extracellular to periplasm, no gene assigned.
- H+ [periplasm] + sulfate [periplasm] <=> H+ [cytosol] + sulfate [cytosol]. sulfate transport in via proton symport, periplasmatic, no gene assigned.
- ATP [cytosol] + H2O [cytosol] + sulfate [periplasm] => ADP [cytosol] + H+ [cytosol] + phosphate [cytosol] + sulfate [cytosol]. sulfate transport via ABC system, periplasmatic (EC 3.6.3.25), no gene assigned.
- Spermidine [extracellular space] <=> Spermidine [periplasm]. Spermidine diffusion extracellular to periplasm, no gene assigned.
- ATP [cytosol] + H2O [cytosol] + Spermidine [periplasm] => ADP [cytosol] + H+ [cytosol] + phosphate [cytosol] + Spermidine [cytosol]. spermidine transport via ABC system, periplasmatic (EC 3.6.3.31), no gene assigned.
- Sulfinpyrazone Glucuronide [extracellular space] <=> Sulfinpyrazone Glucuronide [periplasm]. Sulfinpyrazone Glucuronide diffusion extracellular to periplasm, no gene assigned.
- H+ [periplasm] + Sulfinpyrazone Glucuronide [periplasm] => H+ [cytosol] + Sulfinpyrazone Glucuronide [cytosol]. Glucuronate transport in via proton symport Sulfinpyrazone Glucuronide, periplasmatic, no gene assigned.
- Sulfinpyrazone Sulfone Glucuronide [extracellular space] <=> Sulfinpyrazone Sulfone Glucuronide [periplasm]. Sulfinpyrazone Sulfone Glucuronide diffusion extracellular to periplasm, no gene assigned.
- H+ [periplasm] + Sulfinpyrazone Sulfone Glucuronide [periplasm] => H+ [cytosol] + Sulfinpyrazone Sulfone Glucuronide [cytosol]. Glucuronate transport in via proton symport Sulfinpyrazone Sulfone Glucuronide, periplasmatic, no gene assigned.
- Sulfinpyrazone Sulfone [cytosol] => Sulfinpyrazone Sulfone [periplasm]. beta-glucuronidase reaction product export Sulfinpyrazone Sulfone, periplasmatic, no gene assigned.
- Sulfinpyrazone Sulfone [extracellular space] <=> Sulfinpyrazone Sulfone [periplasm]. Sulfinpyrazone Sulfone diffusion extracellular to periplasm, no gene assigned.
- Sulfinpyrazone [cytosol] => Sulfinpyrazone [periplasm]. beta-glucuronidase reaction product export Sulfinpyrazone, periplasmatic, no gene assigned.
- Sulfinpyrazone [extracellular space] <=> Sulfinpyrazone [periplasm]. Sulfinpyrazone diffusion extracellular to periplasm, no gene assigned.
- Sitagliptin M3 (Ether Glucuronide Conjugate Of A Hydroxylated Derivative) [extracellular space] <=> Sitagliptin M3 (Ether Glucuronide Conjugate Of A Hydroxylated Derivative) [periplasm]. Sitagliptin M3 (Ether Glucuronide Conjugate Of A Hydroxylated Derivative) diffusion extracellular to periplasm, no gene assigned.
- H+ [periplasm] + Sitagliptin M3 (Ether Glucuronide Conjugate Of A Hydroxylated Derivative) [periplasm] => H+ [cytosol] + Sitagliptin M3 (Ether Glucuronide Conjugate Of A Hydroxylated Derivative) [cytosol]. Glucuronate transport in via proton symport Sitagliptin M3 (Ether Glucuronide Conjugate Of A Hydroxylated Derivative), periplasm... <Preview truncated at 128 characters>, no gene assigned.
- Sitagliptin M4 (N-Carbomyl Glucuronide Conjugate) [extracellular space] <=> Sitagliptin M4 (N-Carbomyl Glucuronide Conjugate) [periplasm]. Sitagliptin M4 (N-Carbomyl Glucuronide Conjugate) diffusion extracellular to periplasm, no gene assigned.
- H+ [periplasm] + Sitagliptin M4 (N-Carbomyl Glucuronide Conjugate) [periplasm] => H+ [cytosol] + Sitagliptin M4 (N-Carbomyl Glucuronide Conjugate) [cytosol]. Glucuronate transport in via proton symport Sitagliptin M4 (N-Carbomyl Glucuronide Conjugate), periplasmatic, no gene assigned.
- Sitagliptin [cytosol] => Sitagliptin [periplasm]. beta-glucuronidase reaction product export Sitagliptin, periplasmatic, no gene assigned.
- Sitagliptin [extracellular space] <=> Sitagliptin [periplasm]. Sitagliptin diffusion extracellular to periplasm, no gene assigned.
- Sucrose [extracellular space] <=> Sucrose [periplasm]. Sucrose diffusion extracellular to periplasm, no gene assigned.
- Phosphoenolpyruvate [cytosol] + Sucrose [periplasm] => Pyruvate [cytosol] + Sucrose 6-phosphate [cytosol]. sucrose transport via PEP:Pyr PTS, periplasmatic, no gene assigned.
- sulfoacetate [extracellular space] <=> sulfoacetate [periplasm]. sulfoacetate diffusion extracellular to periplasm, no gene assigned.
- ATP [cytosol] + H2O [cytosol] + sulfoacetate [periplasm] => ADP [cytosol] + H+ [cytosol] + phosphate [cytosol] + sulfoacetate [cytosol]. sulfoacetate transport via ABC system, periplasmatic, no gene assigned.
- S-4-Hydroxywarfarin Glucuronate [extracellular space] <=> S-4-Hydroxywarfarin Glucuronate [periplasm]. S-4-Hydroxywarfarin Glucuronate diffusion extracellular to periplasm, no gene assigned.
- S-4-Hydroxywarfarin Glucuronate [periplasm] + H+ [periplasm] => S-4-Hydroxywarfarin Glucuronate [cytosol] + H+ [cytosol]. Glucuronate transport in via proton symport S-4-Hydroxywarfarin Glucuronate, periplasmatic, no gene assigned.
- S-4-Hydroxywarfarin [cytosol] => S-4-Hydroxywarfarin [periplasm]. beta-glucuronidase reaction product export S-4-Hydroxywarfarin, periplasmatic, no gene assigned.
- S-4-Hydroxywarfarin [extracellular space] <=> S-4-Hydroxywarfarin [periplasm]. S-4-Hydroxywarfarin diffusion extracellular to periplasm, no gene assigned.
- S-6-Hydroxywarfarin Glucuronate [extracellular space] <=> S-6-Hydroxywarfarin Glucuronate [periplasm]. S-6-Hydroxywarfarin Glucuronate diffusion extracellular to periplasm, no gene assigned.
- S-6-Hydroxywarfarin Glucuronate [periplasm] + H+ [periplasm] => S-6-Hydroxywarfarin Glucuronate [cytosol] + H+ [cytosol]. Glucuronate transport in via proton symport S-6-Hydroxywarfarin Glucuronate, periplasmatic, no gene assigned.
- S-6-Hydroxywarfarin [cytosol] => S-6-Hydroxywarfarin [periplasm]. beta-glucuronidase reaction product export S-6-Hydroxywarfarin, periplasmatic, no gene assigned.
- S-6-Hydroxywarfarin [extracellular space] <=> S-6-Hydroxywarfarin [periplasm]. S-6-Hydroxywarfarin diffusion extracellular to periplasm, no gene assigned.
- D-Tagaturonate [extracellular space] <=> D-Tagaturonate [periplasm]. D-Tagaturonate diffusion extracellular to periplasm, no gene assigned.
- ATP [cytosol] + H2O [cytosol] + D-Tagaturonate [periplasm] => ADP [cytosol] + H+ [cytosol] + phosphate [cytosol] + D-Tagaturonate [cytosol]. D-Tagaturonate transport via ABC system, periplasmatic, no gene assigned.
- N-(2-Methyl-3-Chlorophenyl)-Anthranilic Acid [extracellular space] <=> N-(2-Methyl-3-Chlorophenyl)-Anthranilic Acid [periplasm]. N-(2-Methyl-3-Chlorophenyl)-Anthranilic Acid diffusion extracellular to periplasm, no gene assigned.
- H+ [periplasm] + N-(2-Methyl-3-Chlorophenyl)-Anthranilic Acid [periplasm] => H+ [cytosol] + N-(2-Methyl-3-Chlorophenyl)-Anthranilic Acid [cytosol]. Glucuronate transport in via proton symport N-(2-Methyl-3-Chlorophenyl)-Anthranilic Acid, periplasmatic, no gene assigned.
- Taurine [extracellular space] <=> Taurine [periplasm]. Taurine diffusion extracellular to periplasm, no gene assigned.
- ATP [cytosol] + H2O [cytosol] + Taurine [periplasm] => ADP [cytosol] + H+ [cytosol] + phosphate [cytosol] + Taurine [cytosol]. taurine transport via ABC system, periplasmatic (EC 3.6.3.36), no gene assigned.
- Troglitazone Glucuronide [extracellular space] <=> Troglitazone Glucuronide [periplasm]. Troglitazone Glucuronide diffusion extracellular to periplasm, no gene assigned.
- H+ [periplasm] + Troglitazone Glucuronide [periplasm] => H+ [cytosol] + Troglitazone Glucuronide [cytosol]. Glucuronate transport in via proton symport Troglitazone Glucuronide, periplasmatic, no gene assigned.
- Troglitazone [cytosol] => Troglitazone [periplasm]. beta-glucuronidase reaction product export Troglitazone, periplasmatic, no gene assigned.
- Troglitazone [extracellular space] <=> Troglitazone [periplasm]. Troglitazone diffusion extracellular to periplasm, no gene assigned.
- 5,6,7,8-Tetrahydrofolate [cytosol] => 5,6,7,8-Tetrahydrofolate [periplasm]. Tetrahydrofolate secretion, periplasmatic, no gene assigned.
- 5,6,7,8-Tetrahydrofolate [extracellular space] <=> 5,6,7,8-Tetrahydrofolate [periplasm]. 5,6,7,8-Tetrahydrofolate diffusion extracellular to periplasm, no gene assigned.
- Thiamin [extracellular space] <=> Thiamin [periplasm]. Thiamin diffusion extracellular to periplasm, no gene assigned.
- ATP [cytosol] + H2O [cytosol] + Thiamin [periplasm] => ADP [cytosol] + H+ [cytosol] + phosphate [cytosol] + Thiamin [cytosol]. thiamine transport via ABC system, periplasmatic, no gene assigned.
- Thiamin [cytosol] => Thiamin [periplasm]. Thiamine export via diffusion, periplasmatic, no gene assigned.
- L-threonine [extracellular space] <=> L-threonine [periplasm]. L-threonine diffusion extracellular to periplasm, no gene assigned.
- H+ [periplasm] + L-threonine [periplasm] <=> H+ [cytosol] + L-threonine [cytosol]. L-threonine reversible transport via proton symport, periplasmatic, no gene assigned.
- thiomethyl-sulphoxide-conjugate-acetaminophen [cytosol] => thiomethyl-sulphoxide-conjugate-acetaminophen [periplasm]. beta-glucuronidase reaction product export thiomethyl-sulphoxide-conjugate-acetaminophen, periplasmatic, no gene assigned.
- thiomethyl-sulphoxide-conjugate-acetaminophen [extracellular space] <=> thiomethyl-sulphoxide-conjugate-acetaminophen [periplasm]. thiomethyl-sulphoxide-conjugate-acetaminophen diffusion extracellular to periplasm, no gene assigned.
- Thymidine [extracellular space] <=> Thymidine [periplasm]. Thymidine diffusion extracellular to periplasm, no gene assigned.
- H+ [periplasm] + Thymidine [periplasm] <=> H+ [cytosol] + Thymidine [cytosol]. Thymidine Transport in via Proton Symport Reversible, periplasmatic, no gene assigned.
- Sodium [periplasm] + Thymidine [periplasm] => Sodium [cytosol] + Thymidine [cytosol]. Thymidine Transport in via Sodium Symport, periplasmatic, no gene assigned.
- Tolfenamic Acid 1A [cytosol] => Tolfenamic Acid 1A [periplasm]. beta-glucuronidase reaction product export Tolfenamic Acid 1A, periplasmatic, no gene assigned.
- Tolfenamic Acid 1A [extracellular space] <=> Tolfenamic Acid 1A [periplasm]. Tolfenamic Acid 1A diffusion extracellular to periplasm, no gene assigned.
- Tolfenamic Acid 1B [cytosol] => Tolfenamic Acid 1B [periplasm]. beta-glucuronidase reaction product export Tolfenamic Acid 1B, periplasmatic, no gene assigned.
- Tolfenamic Acid 1B [extracellular space] <=> Tolfenamic Acid 1B [periplasm]. Tolfenamic Acid 1B diffusion extracellular to periplasm, no gene assigned.
- Tolfenamic Acid 1X [cytosol] => Tolfenamic Acid 1X [periplasm]. beta-glucuronidase reaction product export Tolfenamic Acid 1X, periplasmatic, no gene assigned.
- Tolfenamic Acid 1X [extracellular space] <=> Tolfenamic Acid 1X [periplasm]. Tolfenamic Acid 1X diffusion extracellular to periplasm, no gene assigned.
- Tolfenamic Acid 2A [cytosol] => Tolfenamic Acid 2A [periplasm]. beta-glucuronidase reaction product export Tolfenamic Acid 2A, periplasmatic, no gene assigned.
- Tolfenamic Acid 2A [extracellular space] <=> Tolfenamic Acid 2A [periplasm]. Tolfenamic Acid 2A diffusion extracellular to periplasm, no gene assigned.
- Tolfenamic Acid 2 [cytosol] => Tolfenamic Acid 2 [periplasm]. beta-glucuronidase reaction product export Tolfenamic Acid 2, periplasmatic, no gene assigned.
- Tolfenamic Acid 2 [extracellular space] <=> Tolfenamic Acid 2 [periplasm]. Tolfenamic Acid 2 diffusion extracellular to periplasm, no gene assigned.
- Tolfenamic Acid 3 [cytosol] => Tolfenamic Acid 3 [periplasm]. beta-glucuronidase reaction product export Tolfenamic Acid 3, periplasmatic, no gene assigned.
- Tolfenamic Acid 3 [extracellular space] <=> Tolfenamic Acid 3 [periplasm]. Tolfenamic Acid 3 diffusion extracellular to periplasm, no gene assigned.
- Tolfenamic Acid 4 [cytosol] => Tolfenamic Acid 4 [periplasm]. beta-glucuronidase reaction product export Tolfenamic Acid 4, periplasmatic, no gene assigned.
- Tolfenamic Acid 4 [extracellular space] <=> Tolfenamic Acid 4 [periplasm]. Tolfenamic Acid 4 diffusion extracellular to periplasm, no gene assigned.
- N-(2-Hydroxymethyl-3-Chlorophenyl)-Anthranilic Acid [extracellular space] <=> N-(2-Hydroxymethyl-3-Chlorophenyl)-Anthranilic Acid [periplasm]. N-(2-Hydroxymethyl-3-Chlorophenyl)-Anthranilic Acid  diffusion extracellular to periplasm, no gene assigned.
- H+ [periplasm] + N-(2-Hydroxymethyl-3-Chlorophenyl)-Anthranilic Acid [periplasm] => H+ [cytosol] + N-(2-Hydroxymethyl-3-Chlorophenyl)-Anthranilic Acid [cytosol]. Glucuronate transport in via proton symport N-(2-Hydroxymethyl-3-Chlorophenyl)-Anthranilic Acid, periplasmatic, no gene assigned.
- N-(2-Hydroxymethyl-3-Chloro-4-Hydroxyphenyl)-Anthranilic Acid [extracellular space] <=> N-(2-Hydroxymethyl-3-Chloro-4-Hydroxyphenyl)-Anthranilic Acid [periplasm]. N-(2-Hydroxymethyl-3-Chloro-4-Hydroxyphenyl)-Anthranilic Acid  diffusion extracellular to periplasm, no gene assigned.
- H+ [periplasm] + N-(2-Hydroxymethyl-3-Chloro-4-Hydroxyphenyl)-Anthranilic Acid [periplasm] => H+ [cytosol] + N-(2-Hydroxymethyl-3-Chloro-4-Hydroxyphenyl)-Anthranilic Acid [cytosol]. Glucuronate transport in via proton symport N-(2-Hydroxymethyl-3-Chloro-4-Hydroxyphenyl)-Anthranilic Acid, periplasmatic, no gene assigned.
- N-(2-Formyl-3-Chlorophenyl) Anthranilic Acid [extracellular space] <=> N-(2-Formyl-3-Chlorophenyl) Anthranilic Acid [periplasm]. N-(2-Formyl-3-Chlorophenyl) Anthranilic Acid  diffusion extracellular to periplasm, no gene assigned.
- H+ [periplasm] + N-(2-Formyl-3-Chlorophenyl) Anthranilic Acid [periplasm] => H+ [cytosol] + N-(2-Formyl-3-Chlorophenyl) Anthranilic Acid [cytosol]. Glucuronate transport in via proton symport N-(2-Formyl-3-Chlorophenyl) Anthranilic Acid, periplasmatic, no gene assigned.
- Tolfenamic Acid M4A [extracellular space] <=> Tolfenamic Acid M4A [periplasm]. Tolfenamic Acid M4A diffusion extracellular to periplasm, no gene assigned.
- H+ [periplasm] + Tolfenamic Acid M4A [periplasm] => H+ [cytosol] + Tolfenamic Acid M4A [cytosol]. Glucuronate transport in via proton symport Tolfenamic Acid M4A, periplasmatic, no gene assigned.
- N-(2-Methyl-3- Chloro-4-Hydroxyphenyl)-Anthranilic Acid [extracellular space] <=> N-(2-Methyl-3- Chloro-4-Hydroxyphenyl)-Anthranilic Acid [periplasm]. N-(2-Methyl-3- Chloro-4-Hydroxyphenyl)-Anthranilic Acid  diffusion extracellular to periplasm, no gene assigned.
- H+ [periplasm] + N-(2-Methyl-3- Chloro-4-Hydroxyphenyl)-Anthranilic Acid [periplasm] => H+ [cytosol] + N-(2-Methyl-3- Chloro-4-Hydroxyphenyl)-Anthranilic Acid [cytosol]. Glucuronate transport in via proton symport N-(2-Methyl-3- Chloro-4-Hydroxyphenyl)-Anthranilic Acid, periplasmatic, no gene assigned.
- Tolfenamic Acid M5A [extracellular space] <=> Tolfenamic Acid M5A [periplasm]. Tolfenamic Acid M5A diffusion extracellular to periplasm, no gene assigned.
- H+ [periplasm] + Tolfenamic Acid M5A [periplasm] => H+ [cytosol] + Tolfenamic Acid M5A [cytosol]. Glucuronate transport in via proton symport Tolfenamic Acid M5A, periplasmatic, no gene assigned.
- Tolfenamic Acid M5B [extracellular space] <=> Tolfenamic Acid M5B [periplasm]. Tolfenamic Acid M5B diffusion extracellular to periplasm, no gene assigned.
- H+ [periplasm] + Tolfenamic Acid M5B [periplasm] => H+ [cytosol] + Tolfenamic Acid M5B [cytosol]. Glucuronate transport in via proton symport Tolfenamic Acid M5B, periplasmatic, no gene assigned.
- N-(2-Methyl-3-Chloro-5-Hydroxyphenyl)-Anthranilic Acid [extracellular space] <=> N-(2-Methyl-3-Chloro-5-Hydroxyphenyl)-Anthranilic Acid [periplasm]. N-(2-Methyl-3-Chloro-5-Hydroxyphenyl)-Anthranilic Acid  diffusion extracellular to periplasm, no gene assigned.
- H+ [periplasm] + N-(2-Methyl-3-Chloro-5-Hydroxyphenyl)-Anthranilic Acid [periplasm] => H+ [cytosol] + N-(2-Methyl-3-Chloro-5-Hydroxyphenyl)-Anthranilic Acid [cytosol]. Glucuronate transport in via proton symport N-(2-Methyl-3-Chloro-5-Hydroxyphenyl)-Anthranilic Acid, periplasmatic, no gene assigned.
- N-(2-Methyl-3-Chloro-5-Hydroxyphenyl)-Anthranilic Acid [cytosol] => N-(2-Methyl-3-Chloro-5-Hydroxyphenyl)-Anthranilic Acid [periplasm]. beta-glucuronidase reaction product export N-(2-Methyl-3-Chloro-5-Hydroxyphenyl)-Anthranilic Acid, periplasmatic, no gene assigned.
- N-(2-Carboxy-3-Chlorophenyl)-Anthranilic Acid [extracellular space] <=> N-(2-Carboxy-3-Chlorophenyl)-Anthranilic Acid [periplasm]. N-(2-Carboxy-3-Chlorophenyl)-Anthranilic Acid  diffusion extracellular to periplasm, no gene assigned.
- H+ [periplasm] + N-(2-Carboxy-3-Chlorophenyl)-Anthranilic Acid [periplasm] => H+ [cytosol] + N-(2-Carboxy-3-Chlorophenyl)-Anthranilic Acid [cytosol]. Glucuronate transport in via proton symport N-(2-Carboxy-3-Chlorophenyl)-Anthranilic Acid, periplasmatic, no gene assigned.
- N-(2-Methyl-3-Chloro-4-Metoxyphenyl)-Anthranilic Acid [extracellular space] <=> N-(2-Methyl-3-Chloro-4-Metoxyphenyl)-Anthranilic Acid [periplasm]. N-(2-Methyl-3-Chloro-4-Metoxyphenyl)-Anthranilic Acid  diffusion extracellular to periplasm, no gene assigned.
- H+ [periplasm] + N-(2-Methyl-3-Chloro-4-Metoxyphenyl)-Anthranilic Acid [periplasm] => H+ [cytosol] + N-(2-Methyl-3-Chloro-4-Metoxyphenyl)-Anthranilic Acid [cytosol]. Glucuronate transport in via proton symport N-(2-Methyl-3-Chloro-4-Metoxyphenyl)-Anthranilic Acid, periplasmatic, no gene assigned.
- Tolfenamic Acid [cytosol] => Tolfenamic Acid [periplasm]. beta-glucuronidase reaction product export Tolfenamic Acid, periplasmatic, no gene assigned.
- Tolfenamic Acid [extracellular space] <=> Tolfenamic Acid [periplasm]. Tolfenamic Acid diffusion extracellular to periplasm, no gene assigned.
- Telmisartan Glucuronide [extracellular space] <=> Telmisartan Glucuronide [periplasm]. Telmisartan Glucuronide diffusion extracellular to periplasm, no gene assigned.
- H+ [periplasm] + Telmisartan Glucuronide [periplasm] => H+ [cytosol] + Telmisartan Glucuronide [cytosol]. Glucuronate transport in via proton symport Telmisartan Glucuronide, periplasmatic, no gene assigned.
- Telmisartan [cytosol] => Telmisartan [periplasm]. beta-glucuronidase reaction product export Telmisartan, periplasmatic, no gene assigned.
- Telmisartan [extracellular space] <=> Telmisartan [periplasm]. Telmisartan diffusion extracellular to periplasm, no gene assigned.
- thiomethyl-conjugate-acetaminophen [cytosol] => thiomethyl-conjugate-acetaminophen [periplasm]. beta-glucuronidase reaction product export thiomethyl-conjugate-acetaminophen, periplasmatic, no gene assigned.
- thiomethyl-conjugate-acetaminophen [extracellular space] <=> thiomethyl-conjugate-acetaminophen [periplasm]. thiomethyl-conjugate-acetaminophen diffusion extracellular to periplasm, no gene assigned.
- Trimethylamine N-oxide [extracellular space] <=> Trimethylamine N-oxide [periplasm]. Trimethylamine N-oxide diffusion extracellular to periplasm, no gene assigned.
- trimethylamine [extracellular space] <=> trimethylamine [periplasm]. trimethylamine diffusion extracellular to periplasm, no gene assigned.
- Tolcapone N-Acetyl Amino Glucuronide [extracellular space] <=> Tolcapone N-Acetyl Amino Glucuronide [periplasm]. Tolcapone N-Acetyl Amino Glucuronide diffusion extracellular to periplasm, no gene assigned.
- H+ [periplasm] + Tolcapone N-Acetyl Amino Glucuronide [periplasm] => H+ [cytosol] + Tolcapone N-Acetyl Amino Glucuronide [cytosol]. Glucuronate transport in via proton symport Tolcapone N-Acetyl Amino Glucuronide, periplasmatic, no gene assigned.
- Tolcapone N-Acetyl Amino Metabolite [cytosol] => Tolcapone N-Acetyl Amino Metabolite [periplasm]. beta-glucuronidase reaction product export Tolcapone N-Acetyl Amino Metabolite, periplasmatic, no gene assigned.
- Tolcapone N-Acetyl Amino Metabolite [extracellular space] <=> Tolcapone N-Acetyl Amino Metabolite [periplasm]. Tolcapone N-Acetyl Amino Metabolite diffusion extracellular to periplasm, no gene assigned.
- Tolcapone Amine Glucuronide [extracellular space] <=> Tolcapone Amine Glucuronide [periplasm]. Tolcapone Amine Glucuronide diffusion extracellular to periplasm, no gene assigned.
- H+ [periplasm] + Tolcapone Amine Glucuronide [periplasm] => H+ [cytosol] + Tolcapone Amine Glucuronide [cytosol]. Glucuronate transport in via proton symport Tolcapone Amine Glucuronide, periplasmatic, no gene assigned.
- Tolcapone Amine Derivative [cytosol] => Tolcapone Amine Derivative [periplasm]. beta-glucuronidase reaction product export Tolcapone Amine Derivative, periplasmatic, no gene assigned.
- Tolcapone Amine Derivative [extracellular space] <=> Tolcapone Amine Derivative [periplasm]. Tolcapone Amine Derivative diffusion extracellular to periplasm, no gene assigned.
- Tolcapone 3-Beta-D-Glucuronide [extracellular space] <=> Tolcapone 3-Beta-D-Glucuronide [periplasm]. Tolcapone 3-Beta-D-Glucuronide diffusion extracellular to periplasm, no gene assigned.
- H+ [periplasm] + Tolcapone 3-Beta-D-Glucuronide [periplasm] => H+ [cytosol] + Tolcapone 3-Beta-D-Glucuronide [cytosol]. Glucuronate transport in via proton symport Tolcapone 3-Beta-D-Glucuronide, periplasmatic, no gene assigned.
- Tolcapone [cytosol] => Tolcapone [periplasm]. beta-glucuronidase reaction product export Tolcapone?Ñ?è, periplasmatic, no gene assigned.
- Tolcapone [extracellular space] <=> Tolcapone [periplasm]. Tolcapone?Ñ?è diffusion extracellular to periplasm, no gene assigned.
- Tempol Hydroxylamine [cytosol] => Tempol Hydroxylamine [periplasm]. beta-glucuronidase reaction product export Tempol Hydroxylamine, periplasmatic, no gene assigned.
- Tempol Hydroxylamine [extracellular space] <=> Tempol Hydroxylamine [periplasm]. Tempol Hydroxylamine diffusion extracellular to periplasm, no gene assigned.
- Tempol 1-O-Glucuronide And 4-O-Glucoside [extracellular space] <=> Tempol 1-O-Glucuronide And 4-O-Glucoside [periplasm]. Tempol 1-O-Glucuronide And 4-O-Glucoside diffusion extracellular to periplasm, no gene assigned.
- H+ [periplasm] + Tempol 1-O-Glucuronide And 4-O-Glucoside [periplasm] => H+ [cytosol] + Tempol 1-O-Glucuronide And 4-O-Glucoside [cytosol]. Glucuronate transport in via proton symport Tempol 1-O-Glucuronide And 4-O-Glucoside, periplasmatic, no gene assigned.
- Tempol 4-O-Glucuronide [extracellular space] <=> Tempol 4-O-Glucuronide [periplasm]. Tempol 4-O-Glucuronide diffusion extracellular to periplasm, no gene assigned.
- H+ [periplasm] + Tempol 4-O-Glucuronide [periplasm] => H+ [cytosol] + Tempol 4-O-Glucuronide [cytosol]. Glucuronate transport in via proton symport Tempol 4-O-Glucuronide, periplasmatic, no gene assigned.
- Tempol 4-O-Glucoside [cytosol] => Tempol 4-O-Glucoside [periplasm]. beta-glucuronidase reaction product export Tempol 4-O-Glucoside, periplasmatic, no gene assigned.
- Tempol 4-O-Glucoside [extracellular space] <=> Tempol 4-O-Glucoside [periplasm]. Tempol 4-O-Glucoside diffusion extracellular to periplasm, no gene assigned.
- Trehalose [extracellular space] <=> Trehalose [periplasm]. Trehalose diffusion extracellular to periplasm, no gene assigned.
- Phosphoenolpyruvate [cytosol] + Trehalose [periplasm] => Pyruvate [cytosol] + alpha,alpha-Trehalose 6-phosphate [cytosol]. trehalose transport via PEP:Pyr PTS, periplasmatic (EC 2.7.1.69), no gene assigned.
- L-tryptophan [extracellular space] <=> L-tryptophan [periplasm]. L-tryptophan diffusion extracellular to periplasm, no gene assigned.
- H+ [periplasm] + L-tryptophan [periplasm] <=> H+ [cytosol] + L-tryptophan [cytosol]. L-tryptophan reversible transport via proton symport, periplasmatic, no gene assigned.
- thiomethyl-sulphoxide-acetaminophen-glucuronide [extracellular space] <=> thiomethyl-sulphoxide-acetaminophen-glucuronide [periplasm]. thiomethyl-sulphoxide-acetaminophen-glucuronide diffusion extracellular to periplasm, no gene assigned.
- H+ [periplasm] + thiomethyl-sulphoxide-acetaminophen-glucuronide [periplasm] => H+ [cytosol] + thiomethyl-sulphoxide-acetaminophen-glucuronide [cytosol]. Glucuronate transport in via proton symport thiomethyl-sulphoxide-acetaminophen-glucuronide, periplasmatic, no gene assigned.
- thiosulfate(2-) [extracellular space] <=> thiosulfate(2-) [periplasm]. thiosulfate(2-) diffusion extracellular to periplasm, no gene assigned.
- ATP [cytosol] + H2O [cytosol] + thiosulfate(2-) [periplasm] => ADP [cytosol] + H+ [cytosol] + phosphate [cytosol] + thiosulfate(2-) [cytosol]. thiosulfate transport via ABC system, periplasmatic (EC 3.6.3.25), no gene assigned.
- tetradecanoate (n-C14:0) [extracellular space] <=> tetradecanoate (n-C14:0) [periplasm]. tetradecanoate (n-C14:0) diffusion extracellular to periplasm, no gene assigned.
- H+ [periplasm] + tetradecanoate (n-C14:0) [periplasm] => H+ [cytosol] + tetradecanoate (n-C14:0) [cytosol]. Tetradecanoate transport via proton symport, periplasmatic, no gene assigned.
- L-tyrosine [extracellular space] <=> L-tyrosine [periplasm]. L-tyrosine diffusion extracellular to periplasm, no gene assigned.
- H+ [periplasm] + L-tyrosine [periplasm] <=> H+ [cytosol] + L-tyrosine [cytosol]. L-tyrosine reversible transport via proton symport, periplasmatic, no gene assigned.
- uracil [extracellular space] <=> uracil [periplasm]. uracil diffusion extracellular to periplasm, no gene assigned.
- H+ [periplasm] + uracil [periplasm] => H+ [cytosol] + uracil [cytosol]. uracil transport in via proton symport, periplasmatic, no gene assigned.
- Uridine [extracellular space] <=> Uridine [periplasm]. Uridine diffusion extracellular to periplasm, no gene assigned.
- H+ [periplasm] + Uridine [periplasm] <=> H+ [cytosol] + Uridine [cytosol]. Uridine Transport in via Proton Symport Reversible, periplasmatic, no gene assigned.
- Sodium [periplasm] + Uridine [periplasm] => Sodium [cytosol] + Uridine [cytosol]. Uridine Transport in via Sodium Symport, periplasmatic, no gene assigned.
- L-valine [extracellular space] <=> L-valine [periplasm]. L-valine diffusion extracellular to periplasm, no gene assigned.
- ATP [cytosol] + H2O [cytosol] + L-valine [periplasm] => ADP [cytosol] + H+ [cytosol] + phosphate [cytosol] + L-valine [cytosol]. L-valine transport via ABC system, periplasmatic, no gene assigned.
- H+ [periplasm] + L-valine [periplasm] <=> H+ [cytosol] + L-valine [cytosol]. L-valine reversible transport via proton symport, periplasmatic, no gene assigned.
- Xanthine [extracellular space] <=> Xanthine [periplasm]. Xanthine diffusion extracellular to periplasm, no gene assigned.
- H+ [periplasm] + Xanthine [periplasm] => H+ [cytosol] + Xanthine [cytosol]. xanthine transport in via proton symport, periplasmatic, no gene assigned.
- aldehydo-D-xylose [extracellular space] <=> aldehydo-D-xylose [periplasm]. aldehydo-D-xylose diffusion extracellular to periplasm, no gene assigned.
- ATP [cytosol] + H2O [cytosol] + aldehydo-D-xylose [periplasm] => ADP [cytosol] + H+ [cytosol] + phosphate [cytosol] + aldehydo-D-xylose [cytosol]. D-xylose transport via ABC system, periplasmatic, no gene assigned.
- aldehydo-D-xylose [periplasm] <=> aldehydo-D-xylose [cytosol]. D-Xylose Reversible Transport, periplasmatic, no gene assigned.
- Zinc [extracellular space] <=> Zinc [periplasm]. Zinc diffusion extracellular to periplasm, no gene assigned.
- ATP [cytosol] + H2O [cytosol] + Zinc [periplasm] => ADP [cytosol] + H+ [cytosol] + phosphate [cytosol] + Zinc [cytosol]. zinc transport via ABC system, periplasmatic (EC 3.6.3.5), no gene assigned.

Subsystem: Transport, periplasmatic